KDO(2)-lipid A biosynthesis in Tibeticola sediminis

Class: Glycolipid biosynthesis. Proteins placed by automatic annotation (unreviewed entries).

Other members. Genes: acpP (EDC62_2363, A0A3N4U204)
